A KEGG organism pathway
Organism: Jiella pelagia (Prokaryotes > Bacteria > Alphaproteobacteria > Jiella)
Derived from the reference map by orthology, which does not show that the pathway is active here.
Only part of this genome's gene assignments is listed here.

Reactions
- 3-Hydroxy-3-(4-methylpent-3-en-1-yl)glutaryl-CoA => 7-Methyl-3-oxo-6-octenoyl-CoA. 3-Hydroxy-3-(4-methylpent-3-en-1-yl)glutaryl-CoA <=> 7-Methyl-3-oxo-6-octenoyl-CoA + Acetate (R08090, EC 4.1.3.4). Catalysed by hydroxymethylglutaryl-CoA lyase: OH818_22980, OH818_25105.
- (2E)-5-Methylhexa-2,4-dienoyl-CoA => 3-Hydroxy-5-methylhex-4-enoyl-CoA. (2E)-5-Methylhexa-2,4-dienoyl-CoA + H2O <=> 3-Hydroxy-5-methylhex-4-enoyl-CoA (R08093, EC 4.2.1.17). Catalysed by enoyl-CoA hydratase: OH818_16200; 3-hydroxyacyl-CoA dehydrogenase / enoyl-CoA hydratase / 3-hydroxybutyryl-CoA epimerase: OH818_16295, OH818_20560.
- 3-Hydroxy-5-methylhex-4-enoyl-CoA => 5-Methyl-3-oxo-4-hexenoyl-CoA. 3-Hydroxy-5-methylhex-4-enoyl-CoA + NAD+ <=> 5-Methyl-3-oxo-4-hexenoyl-CoA + NADH + H+ (R08094, EC 1.1.1.35). Catalysed by 3-hydroxyacyl-CoA dehydrogenase / enoyl-CoA hydratase / 3-hydroxybutyryl-CoA epimerase: OH818_16295, OH818_20560.
- cis-2-Methyl-5-isopropylhexa-2,5-dienoyl-CoA => 3-Hydroxy-2,6-dimethyl-5-methylene-heptanoyl-CoA. cis-2-Methyl-5-isopropylhexa-2,5-dienoyl-CoA + H2O <=> 3-Hydroxy-2,6-dimethyl-5-methylene-heptanoyl-CoA (R06411, EC 4.2.1.17). Catalysed by enoyl-CoA hydratase: OH818_16200; 3-hydroxyacyl-CoA dehydrogenase / enoyl-CoA hydratase / 3-hydroxybutyryl-CoA epimerase: OH818_16295, OH818_20560.
- trans-2-Methyl-5-isopropylhexa-2,5-dienoyl-CoA => 3-Hydroxy-2,6-dimethyl-5-methylene-heptanoyl-CoA. trans-2-Methyl-5-isopropylhexa-2,5-dienoyl-CoA + H2O <=> 3-Hydroxy-2,6-dimethyl-5-methylene-heptanoyl-CoA (R06412, EC 4.2.1.17). Catalysed by enoyl-CoA hydratase: OH818_16200; 3-hydroxyacyl-CoA dehydrogenase / enoyl-CoA hydratase / 3-hydroxybutyryl-CoA epimerase: OH818_16295, OH818_20560.

Name of this pathway: Pinene, camphor and geraniol degradation - Jiella pelagia
KEGG pathway jie00907
Class: Metabolism > Metabolism of terpenoids and polyketides
